A KEGG organism pathway
Organism: Miniopterus natalensis (Natal long-fingered bat) (Eukaryotes > Animals > Mammals > Chiroptera)
The steps and any description are KEGG's general ones. This genome's genes are matched to them by orthology.

Interactions and regulation (reference wiring, genes placed by orthology)
- Key: -> activation, -| inhibition, => induced expression, =| repressed expression, --- binding, -+- dissociation, ..> indirect effect, -/- lost interaction, ... state change.
- PRNP ... PRNP
- PRNP --- NCAM2/NCAM1; LAMC1
- PRNP -> STIP1; FYN
- PRNP -> SOD1 (indirect effect)
- PRNP -| BAX (indirect effect)
- STIP1 -> 3',5'-Cyclic AMP
- 3',5'-Cyclic AMP -> PRKACB/PRKACA
- PRNP --- HSPA5
- Calcium cation -> PPP3CC group (PPP3CC, PPP3CA, PPP3CB, PPP3R1)
- PPP3CC group -> BAD (dephosphorylation)
- PRNP -| HSPA5
- PRNP -> RYR1 group (RYR1, RYR2, RYR3, 107527206 [RYR2]); ITPR1/ITPR2/ITPR3 (indirect effect)
- HSPA5 -| EIF2AK3
- EIF2AK3 -> EIF2S1
- EIF2S1 -> ATF4
- ATF4 => DDIT3
- 107532383 [CASP12] -> CASP3
- PRNP -| CACNA1B group (CACNA1B, CACNA1C, CACNA1D, CACNA1F, CACNA1S)
- PRNP -| the complex of PSMA6 group (PSMA6, PSMA2, PSMA4, PSMA8, PSMA7, PSMA5, PSMA1, PSMA3, PSMB6, PSMB7, PSMB3, PSMB2, PSMB5, PSMB1, PSMB4) + PSMC2 group (PSMC2, PSMC1, PSMC4, PSMC6, PSMC3, PSMC5, PSMD2, PSMD1, PSMD3, PSMD9, PSMD12, PSMD11, PSMD6, PSMD7, PSMD13, PSMD4, PSMD14, PSMD8, ADRM1, SEM1)
- APAF1 -> CASP9
- CASP9 -> CASP3
- CYCS/107533212 [CYC]/107536673 [CYC] -> CASP9
- PRNP ... PRNP
- PRNP ... PRNP
- PRNP -> NOTCH1 (indirect effect)
- PRNP -> CAV1/CAV2/CAV3
- CAV1/CAV2/CAV3 -> FYN
- FYN -> PIK3CB group (PIK3CB, PIK3CD, PIK3CA, PIK3R3, PIK3R1, PIK3R2)
- PIK3CB group -> PRKCD
- PRKCD -> the complex of CYBB + CYBA + NCF1 + NCF2 + RAC1/RAC2 + NCF4
- the complex of CYBB + CYBA + NCF1 + NCF2 + RAC1/RAC2 + NCF4 -> MAPK1/MAPK3
- the complex of CYBB + CYBA + NCF1 + NCF2 + RAC1/RAC2 + NCF4 -> Hydrogen peroxide/Superoxide
- MAPK1/MAPK3 -> CREB1 group (CREB1, ATF2, ATF4, CREB3L3, CREB3L1, CREB3L4, CREB3L2, CREB3, CREB5, ATF6B)
- CREB1 group => EGR1
- EGR1 => CCL5
- PRNP -> GSK3B; CSNK2A1/CSNK2A2/CSNK2B
- CSNK2A1/CSNK2A2/CSNK2B -| KIF5B group (KIF5B, KIF5C, KIF5A, KLC2, KLC3, KLC4, KLC1) (phosphorylation)
- GSK3B -| KIF5B group (phosphorylation)

Genes
- SDHA (107536555): succinate dehydrogenase [ubiquinone] flavoprotein subunit, mitochondrial [K00234; EC 1.3.5.1]
- SDHB (107539568): succinate dehydrogenase [ubiquinone] iron-sulfur subunit, mitochondrial [K00235; EC 1.3.5.1]
- SDHC (107535101): succinate dehydrogenase (ubiquinone) cytochrome b560 subunit [K00236]
- SDHD (107531311): succinate dehydrogenase (ubiquinone) membrane anchor subunit [K00237]
- UQCRFS1 (107535868): cytochrome b-c1 complex subunit Rieske, mitochondrial [K00411; EC 7.1.1.8]
- CYC1 (107539987): ubiquinol-cytochrome c reductase cytochrome c1 subunit [K00413]
- UQCRC1 (107529428): ubiquinol-cytochrome c reductase core subunit 1 [K00414]
- UQCRC2 (107544787): ubiquinol-cytochrome c reductase core subunit 2 [K00415]
- UQCRH (107526734): ubiquinol-cytochrome c reductase subunit 6 [K00416]
- UQCRB (107526155): ubiquinol-cytochrome c reductase subunit 7 [K00417]
- UQCRQ (107525429): ubiquinol-cytochrome c reductase subunit 8 [K00418]
- UQCR10 (107526245): ubiquinol-cytochrome c reductase subunit 9 [K00419]
- UQCR11 (107534585): ubiquinol-cytochrome c reductase subunit 10 [K00420]
- PIK3CB (107532628): phosphatidylinositol 4,5-bisphosphate 3-kinase catalytic subunit beta isoform isoform X1 [K00922; EC 2.7.1.153]
- PIK3CD (107538463): phosphatidylinositol 4,5-bisphosphate 3-kinase catalytic subunit delta isoform [K00922; EC 2.7.1.153]
- PIK3CA (107541106): phosphatidylinositol 4,5-bisphosphate 3-kinase catalytic subunit alpha isoform [K00922; EC 2.7.1.153]
- APAF1 (107545129): apoptotic protease-activating factor 1 isoform X1 [K02084]
- ATP5PB (107545353): F-type H+-transporting ATPase subunit b [K02127]
- ATP5MC2 (107528314): F-type H+-transporting ATPase subunit c [K02128]
- ATP5MC3 (107532653): F-type H+-transporting ATPase subunit c [K02128]
- ATP5MC1 (107544238): F-type H+-transporting ATPase subunit c [K02128]
- ATP5PF (107525471): F-type H+-transporting ATPase subunit 6 [K02131]
- 107535181: F-type H+-transporting ATPase subunit 6 [K02131]
- 107545884: F-type H+-transporting ATPase subunit alpha [K02132]
- ATP5F1A (107546612): F-type H+-transporting ATPase subunit alpha [K02132]
- ATP5F1B (107546226): ATP synthase subunit beta, mitochondrial [K02133; EC 7.1.2.2]
- ATP5F1D (107534577): F-type H+-transporting ATPase subunit delta [K02134]
- ATP5F1E (107529805): F-type H+-transporting ATPase subunit epsilon [K02135]
- ATP5F1C (107542453): F-type H+-transporting ATPase subunit gamma [K02136]
- ATP5PO (107541270): F-type H+-transporting ATPase subunit O [K02137]
- ATP5PD (107536637): F-type H+-transporting ATPase subunit d [K02138]
- BAD (107539805): bcl2-associated agonist of cell death [K02158]
- BAX (107531901): apoptosis regulator BAX isoform X1 [K02159]
- CASP3 (107535740): caspase-3 [K02187; EC 3.4.22.56]
- COX4I1 (107525138): cytochrome c oxidase subunit 4 isoform 1, mitochondrial [K02263]
- COX5A (107535180): cytochrome c oxidase subunit 5a [K02264]
- COX5B (107543928): cytochrome c oxidase subunit 5b [K02265]
- COX6A1 (107528502): cytochrome c oxidase subunit 6a [K02266]
- COX6C (107526132): cytochrome c oxidase subunit 6c [K02268]
- COX7B (107532759): cytochrome c oxidase subunit 7B, mitochondrial [K02271]
- COX7C (107535080): cytochrome c oxidase subunit 7c [K02272]
- COX8A (107539792): cytochrome c oxidase subunit 8 [K02273]
- NOTCH1 (107535531): neurogenic locus notch homolog protein 1 [K02599]
- PIK3R3 (107526728): phosphatidylinositol 3-kinase regulatory subunit gamma [K02649]
- PIK3R1 (107529317): phosphatidylinositol 3-kinase regulatory subunit alpha isoform X1 [K02649]
- PIK3R2 (107535325): phosphatidylinositol 3-kinase regulatory subunit beta [K02649]
- PSMA1 (107546714): proteasome subunit alpha type-1 [K02725; EC 3.4.25.1]
- PSMA2 (107536711): proteasome subunit alpha type-2 [K02726; EC 3.4.25.1]
- PSMA3 (107525905): proteasome subunit alpha type-3 [K02727; EC 3.4.25.1]
- PSMA4 (107534470): proteasome subunit alpha type-4 [K02728; EC 3.4.25.1]
- PSMA5 (107545343): proteasome subunit alpha type-5 isoform X1 [K02729; EC 3.4.25.1]
- PSMA6 (107526090): proteasome subunit alpha type-6 [K02730; EC 3.4.25.1]
- PSMA8 (107524145): proteasome subunit alpha type-7-like [K02731; EC 3.4.25.1]
- PSMA7 (107529583): proteasome subunit alpha type-7 [K02731; EC 3.4.25.1]
- PSMB1 (107537024): proteasome subunit beta type-1 [K02732; EC 3.4.25.1]
- PSMB2 (107541254): proteasome subunit beta type-2 [K02734; EC 3.4.25.1]
- PSMB3 (107529023): proteasome subunit beta type-3 [K02735; EC 3.4.25.1]
- PSMB4 (107540776): proteasome subunit beta type-4 [K02736; EC 3.4.25.1]
- PSMB5 (107531670): proteasome subunit beta type-5 [K02737; EC 3.4.25.1]
- PSMB6 (107528018): proteasome subunit beta type-6 isoform X1 [K02738; EC 3.4.25.1]
- PSMB7 (107535478): proteasome subunit beta type-7 [K02739; EC 3.4.25.1]
- PSMD2 (107541122): 26S proteasome non-ATPase regulatory subunit 2 [K03028]
- PSMD4 (107539123): 26S proteasome non-ATPase regulatory subunit 4 isoform X1 [K03029]
- PSMD14 (107524548): 26S proteasome non-ATPase regulatory subunit 14 [K03030]
- PSMD8 (107532210): 26S proteasome non-ATPase regulatory subunit 8 [K03031]
- PSMD1 (107530765): 26S proteasome non-ATPase regulatory subunit 1 [K03032]
- PSMD3 (107529003): 26S proteasome non-ATPase regulatory subunit 3 [K03033]
- PSMD12 (107530795): 26S proteasome non-ATPase regulatory subunit 12 [K03035]
- PSMD11 (107533044): 26S proteasome non-ATPase regulatory subunit 11 [K03036]
- PSMD6 (107545069): 26S proteasome non-ATPase regulatory subunit 6 [K03037]
- PSMD7 (107527917): 26S proteasome non-ATPase regulatory subunit 7 [K03038]
- PSMD13 (107544447): 26S proteasome non-ATPase regulatory subunit 13 [K03039]
- PSMC2 (107542314): 26S protease regulatory subunit 7 [K03061]
- PSMC1 (107531583): 26S protease regulatory subunit 4 [K03062]
- PSMC4 (107534198): 26S protease regulatory subunit 6B [K03063]
- PSMC6 (107525872): 26S protease regulatory subunit 10B [K03064]
- PSMC3 (107530286): 26S protease regulatory subunit 6A [K03065]
- PSMC5 (107530659): 26S protease regulatory subunit 8 isoform X1 [K03066]
- GSK3B (107527219): glycogen synthase kinase-3 beta isoform X1 [K03083; EC 2.7.11.26]
- CSNK2A1 (107527770): casein kinase II subunit alpha [K03097; EC 2.7.11.1]
- CSNK2A2 (107532190): casein kinase II subunit alpha' [K03097; EC 2.7.11.1]
- CSNK2B (107539010): casein kinase II subunit beta [K03115]
- TNF (107538974): tumor necrosis factor [K03156]
- EIF2S1 (107545674): eukaryotic translation initiation factor 2 subunit 1 isoform X1 [K03237]
- 107538950: heat shock 70 kDa protein 1 [K03283]
- 107539014: LOW QUALITY PROTEIN: heat shock 70 kDa protein 1-like [K03283]
- HSPA8 (107540605): heat shock cognate 71 kDa protein [K03283]
- HSPA2 (107545657): heat shock-related 70 kDa protein 2 [K03283]
- NDUFS1 (107524706): NADH-ubiquinone oxidoreductase 75 kDa subunit, mitochondrial [K03934; EC 7.1.1.2]
- NDUFS2 (107535096): NADH dehydrogenase [ubiquinone] iron-sulfur protein 2, mitochondrial [K03935; EC 7.1.1.2]
- NDUFS3 (107530301): NADH dehydrogenase [ubiquinone] iron-sulfur protein 3, mitochondrial [K03936; EC 7.1.1.2]
- NDUFS4 (107527139): NADH dehydrogenase (ubiquinone) Fe-S protein 4 [K03937]
- NDUFS5 (107541682): NADH dehydrogenase (ubiquinone) Fe-S protein 5 [K03938]
- NDUFS6 (107536438): NADH dehydrogenase (ubiquinone) Fe-S protein 6 [K03939]
- NDUFS7 (107534569): NADH dehydrogenase [ubiquinone] iron-sulfur protein 7, mitochondrial isoform X1 [K03940; EC 7.1.1.2]
- NDUFS8 (107537416): NADH dehydrogenase [ubiquinone] iron-sulfur protein 8, mitochondrial [K03941; EC 7.1.1.2]
- NDUFV1 (107537435): NADH dehydrogenase [ubiquinone] flavoprotein 1, mitochondrial [K03942; EC 7.1.1.2]
- NDUFV2 (107533978): NADH dehydrogenase [ubiquinone] flavoprotein 2, mitochondrial [K03943; EC 7.1.1.2]
- NDUFV3 (107541255): NADH dehydrogenase (ubiquinone) flavoprotein 3 [K03944]
- NDUFA1 (107544459): NADH dehydrogenase (ubiquinone) 1 alpha subcomplex subunit 1 [K03945]
- NDUFA2 (107538019): NADH dehydrogenase (ubiquinone) 1 alpha subcomplex subunit 2 [K03946]
- NDUFA3 (107540461): NADH dehydrogenase (ubiquinone) 1 alpha subcomplex subunit 3 [K03947]
- COXFA4 (107541745): NADH dehydrogenase (ubiquinone) 1 alpha subcomplex subunit 4 [K03948]
- COXFA4L2 (107546145): NADH dehydrogenase (ubiquinone) 1 alpha subcomplex subunit 4 [K03948]
- NDUFA5 (107537362): NADH dehydrogenase (ubiquinone) 1 alpha subcomplex subunit 5 [K03949]
- NDUFA6 (107534966): NADH dehydrogenase (ubiquinone) 1 alpha subcomplex subunit 6 [K03950]
- NDUFA7 (107529899): NADH dehydrogenase (ubiquinone) 1 alpha subcomplex subunit 7 [K03951]
- NDUFA8 (107535463): NADH dehydrogenase (ubiquinone) 1 alpha subcomplex subunit 8 [K03952]
- NDUFA9 (107538925): NADH dehydrogenase (ubiquinone) 1 alpha subcomplex subunit 9 [K03953]
- NDUFA10 (107530036): NADH dehydrogenase (ubiquinone) 1 alpha subcomplex subunit 10 [K03954]
- NDUFAB1 (107544741): NADH dehydrogenase (ubiquinone) 1 alpha/beta subcomplex 1, acyl-carrier protein [K03955]
- NDUFA11 (107525744): NADH dehydrogenase (ubiquinone) 1 alpha subcomplex subunit 11 [K03956]
- NDUFB1 (107531597): NADH dehydrogenase (ubiquinone) 1 beta subcomplex subunit 1 [K03957]
- NDUFB2 (107531090): NADH dehydrogenase (ubiquinone) 1 beta subcomplex subunit 2 [K03958]
- NDUFB3 (107533940): NADH dehydrogenase (ubiquinone) 1 beta subcomplex subunit 3 [K03959]
- NDUFB4 (107527222): NADH dehydrogenase (ubiquinone) 1 beta subcomplex subunit 4 [K03960]
- NDUFB5 (107541115): NADH dehydrogenase (ubiquinone) 1 beta subcomplex subunit 5 [K03961]
- NDUFB6 (107545037): NADH dehydrogenase (ubiquinone) 1 beta subcomplex subunit 6 [K03962]
- NDUFB7 (107542370): NADH dehydrogenase (ubiquinone) 1 beta subcomplex subunit 7 [K03963]
- NDUFB8 (107542596): NADH dehydrogenase (ubiquinone) 1 beta subcomplex subunit 8 [K03964]
- NDUFB9 (107539525): NADH dehydrogenase (ubiquinone) 1 beta subcomplex subunit 9 [K03965]
- NDUFB10 (107533387): NADH dehydrogenase (ubiquinone) 1 beta subcomplex subunit 10 [K03966]
- NDUFC1 (107534919): NADH dehydrogenase (ubiquinone) 1 subunit C1 [K03967]
- NDUFC2 (107524435): NADH dehydrogenase (ubiquinone) 1 subunit C2 [K03968]
- C1QA (107538383): complement C1q subcomponent subunit A [K03986]
- C1QB (107538377): complement C1q subcomponent subunit B [K03987]
- C1QC (107538381): complement C1q subcomponent subunit C [K03988]
- C5 (107537619): complement C5 [K03994]
- C6 (107545944): complement component C6 [K03995]
- C7 (107545649): complement component C7 isoform X1 [K03996]
- C8A (107530646): complement component C8 alpha chain [K03997]
- C8B (107530647): complement component C8 beta chain [K03998]
- C8G (107536182): complement component C8 gamma chain isoform X1 [K03999]
- C9 (107545692): complement component C9 [K04000]
- PRKACB (107543188): cAMP-dependent protein kinase catalytic subunit beta isoform X1 [K04345; EC 2.7.11.11]
- PRKACA (107544336): cAMP-dependent protein kinase catalytic subunit alpha [K04345; EC 2.7.11.11]
- PPP3CC (107536108): serine/threonine-protein phosphatase 2B catalytic subunit gamma isoform isoform X1 [K04348; EC 3.1.3.16]
- PPP3CA (107545505): serine/threonine-protein phosphatase 2B catalytic subunit alpha isoform isoform X1 [K04348; EC 3.1.3.16]
- PPP3CB (107545813): serine/threonine-protein phosphatase 2B catalytic subunit beta isoform isoform X1 [K04348; EC 3.1.3.16]
- MAPK1 (107530451): mitogen-activated protein kinase 1 [K04371; EC 2.7.11.24]
- MAPK3 (107541504): LOW QUALITY PROTEIN: mitogen-activated protein kinase 3 [K04371; EC 2.7.11.24]
- ATF4 (107531265): cyclic AMP-dependent transcription factor ATF-4 [K04374]
- IL1A (107528654): interleukin-1 alpha [K04383]
- RAC1 (107537599): LOW QUALITY PROTEIN: ras-related C3 botulinum toxin substrate 1 [K04392]
- CASP9 (107531542): caspase-9 [K04399; EC 3.4.22.62]
- MAPK8 (107527953): mitogen-activated protein kinase 8 isoform X1 [K04440; EC 2.7.11.24]
- MAPK9 (107528432): mitogen-activated protein kinase 9 isoform X1 [K04440; EC 2.7.11.24]
- MAPK10 (107537133): mitogen-activated protein kinase 10 isoform X1 [K04440; EC 2.7.11.24]
- MAPK12 (107536041): mitogen-activated protein kinase 12 [K04441; EC 2.7.11.24]
- MAPK11 (107536051): mitogen-activated protein kinase 11 [K04441; EC 2.7.11.24]
- MAPK13 (107545565): mitogen-activated protein kinase 13 [K04441; EC 2.7.11.24]
- MAPK14 (107545613): mitogen-activated protein kinase 14 isoform X1 [K04441; EC 2.7.11.24]
- ATF2 (107532468): cyclic AMP-dependent transcription factor ATF-2 isoform X1 [K04450]
- DDIT3 (107546204): DNA damage-inducible transcript 3 protein [K04452]
- IL1B (107528631): interleukin-1 beta [K04519]
- SOD1 (107533495): superoxide dismutase [Cu-Zn] [K04565; EC 1.15.1.1]
- 107532383: caspase-12-like isoform X1 [K04741; EC 3.4.22.-]
- CACNA1B (107536136): voltage-dependent N-type calcium channel subunit alpha-1B [K04849]
- CACNA1C (107546425): voltage-dependent L-type calcium channel subunit alpha-1C isoform X1 [K04850]
- CACNA1D (107534931): voltage-dependent L-type calcium channel subunit alpha-1D isoform X1 [K04851]
- CACNA1F (107541372): LOW QUALITY PROTEIN: voltage-dependent L-type calcium channel subunit alpha-1F [K04853]
- CACNA1S (107536018): voltage-dependent L-type calcium channel subunit alpha-1S [K04857]
- ITPR1 (107529142): inositol 1,4,5-trisphosphate receptor type 1 [K04958]
- ITPR2 (107525255): inositol 1,4,5-trisphosphate receptor type 2 [K04959]
- ITPR3 (107541588): inositol 1,4,5-trisphosphate receptor type 3 [K04960]
- RYR1 (107532181): ryanodine receptor 1 [K04961]
- 107527206: ryanodine receptor 2 [K04962]
- RYR2 (107542403): ryanodine receptor 2 [K04962]
- RYR3 (107526989): ryanodine receptor 3 [K04963]
- GRIN1 (107536149): LOW QUALITY PROTEIN: glutamate receptor ionotropic, NMDA 1 [K05208]
- GRIN2A (107525462): glutamate receptor ionotropic, NMDA 2A isoform X1 [K05209]
- GRIN2B (107525331): glutamate receptor ionotropic, NMDA 2B [K05210]
- GRIN2C (107542924): glutamate receptor ionotropic, NMDA 2C [K05211]
- GRIN2D (107531815): glutamate receptor ionotropic, NMDA 2D [K05212]
- GRIN3A (107546596): glutamate receptor ionotropic, NMDA 3A [K05213]
- GRIN3B (107534564): LOW QUALITY PROTEIN: glutamate receptor ionotropic, NMDA 3B [K05214]
- IL6 (107540295): interleukin-6 [K05405]
- PRNP (107536389): major prion protein [K05634]
- LAMC1 (107546271): laminin subunit gamma-1 [K05635]
- FYN (107540684): tyrosine-protein kinase Fyn isoform X1 [K05703; EC 2.7.10.2]
- VDAC1 (107525398): voltage-dependent anion-selective channel protein 1 [K05862]
- SLC25A5 (107529320): ADP/ATP translocase 2 [K05863]
- SLC25A31 (107529763): ADP/ATP translocase 4 [K05863]
- SLC25A4 (107535760): ADP/ATP translocase 1 [K05863]
- 107542290: ADP\/ATP translocase 3-like [K05863]
- SLC25A6 (107543961): ADP\/ATP translocase 3 [K05863]
- CREB1 (107524712): cyclic AMP-responsive element-binding protein 1 isoform X1 [K05870]
- PRKCD (107534935): protein kinase C delta type isoform X1 [K06068; EC 2.7.11.13]
- PPP3R1 (107545969): calcineurin subunit B type 1 [K06268]
- CAV1 (107528537): caveolin-1 [K06278]
- NCAM2 (107525467): neural cell adhesion molecule 2 isoform X1 [K06491]
- NCAM1 (107531317): neural cell adhesion molecule 1 isoform X1 [K06491]
- ADRM1 (107529234): proteasomal ubiquitin receptor ADRM1 [K06691]
- PSMD9 (107541857): 26S proteasome regulatory subunit N4 [K06693]
- TUBA8 (107524054): tubulin alpha-8 chain isoform X1 [K07374]
- TUBA4A (107524780): tubulin alpha-4A chain [K07374]
- 107524827: tubulin alpha-1D chain-like [K07374]
- 107528244: tubulin alpha-1B chain-like [K07374]
- 107528245: tubulin alpha-1B chain isoform X1 [K07374]
- TUBA1C (107528246): tubulin alpha-1B chain isoform X1 [K07374]
- 107530489: tubulin alpha-3 chain [K07374]
- 107541660: tubulin alpha-1C chain-like [K07374]
- TUBAL3 (107542424): tubulin alpha chain-like 3 [K07374]
- TUBB6 (107525187): tubulin beta-6 chain [K07375]
- TUBB4A (107525682): tubulin beta-4A chain [K07375]
- TUBB1 (107529811): tubulin beta-1 chain isoform X1 [K07375]
- TUBB4B (107536203): tubulin beta-4B chain [K07375]
- TUBB3 (107536539): tubulin beta-3 chain [K07375]
- TUBB (107538495): tubulin beta chain [K07375]
- 107540743: tubulin beta-2B chain [K07375]
- RAC2 (107545262): ras-related C3 botulinum toxin substrate 2 [K07860]
- CYBA (107525738): LOW QUALITY PROTEIN: cytochrome b-245 light chain [K08009]
- NCF2 (107546280): neutrophil cytosolic factor 2 [K08010]
- NCF1 (107546691): neutrophil cytosol factor 1 [K08011]
- NCF4 (107545329): neutrophil cytosolic factor 4 [K08012]
- 107533212: cytochrome c [K08738]
- 107536673: cytochrome c [K08738]
- CYCS (107540285): cytochrome c [K08738]
- EIF2AK3 (107528720): eukaryotic translation initiation factor 2-alpha kinase 3 isoform X1 [K08860; EC 2.7.11.1]
- CREB5 (107544390): cyclic AMP-responsive element-binding protein 5 isoform X1 [K09047]
- CREB3L3 (107525737): cyclic AMP-responsive element-binding protein 3-like protein 3 isoform X1 [K09048]
- CREB3L1 (107530327): cyclic AMP-responsive element-binding protein 3-like protein 1 [K09048]
- CREB3L4 (107543873): cyclic AMP-responsive element-binding protein 3-like protein 4 [K09048]
- CREB3L2 (107544136): cyclic AMP-responsive element-binding protein 3-like protein 2 isoform X1 [K09048]
- CREB3 (107544933): cyclic AMP-responsive element-binding protein 3 [K09048]
- ATF6B (107539006): cyclic AMP-dependent transcription factor ATF-6 beta isoform X1 [K09049]
- EGR1 (107530099): early growth response protein 1 [K09203]
- HSPA5 (107535485): 78 kDa glucose-regulated protein [K09490; EC 5.6.1.10]
- STIP1 (107539789): stress-induced-phosphoprotein 1 [K09553]
- PPIF (107523868): peptidyl-prolyl cis-trans isomerase F, mitochondrial [K09565; EC 5.2.1.8]
- KIF5B (107524403): kinesin-1 heavy chain isoform X1 [K10396; EC 5.6.1.3]
- KIF5C (107531755): kinesin heavy chain [K10396; EC 5.6.1.3]
- KIF5A (107546209): kinesin heavy chain [K10396; EC 5.6.1.3]
- KLC2 (107533608): kinesin light chain 2 [K10407]
- KLC3 (107536760): kinesin light chain 3 isoform X1 [K10407]
- KLC4 (107536929): kinesin light chain 4 isoform X1 [K10407]
- KLC1 (107538596): kinesin light chain 1 isoform X1 [K10407]
- SEM1 (107541742): 26S proteasome complex subunit DSS1 [K10881]
- NDUFB11 (107541449): NADH dehydrogenase (ubiquinone) 1 beta subcomplex subunit 11 [K11351]
- NDUFA12 (107544115): NADH dehydrogenase (ubiquinone) 1 alpha subcomplex subunit 12 [K11352]
- NDUFA13 (107535361): NADH dehydrogenase (ubiquinone) 1 alpha subcomplex subunit 13 [K11353]
- CCL5 (107528872): C-C motif chemokine 5 [K12499]
- CAV2 (107528527): caveolin-2 [K12958]
- CAV3 (107534781): caveolin-3 [K12959]
- VDAC2 (107545842): voltage-dependent anion-selective channel protein 2 [K15040]
- VDAC3 (107523910): voltage-dependent anion-selective channel protein 3 isoform X1 [K15041]
- MCU (107545816): calcium uniporter protein, mitochondrial [K20858]
- CYBB (107540071): cytochrome b-245 heavy chain [K21421; EC 1.-.-.-]

This pathway is Prion disease - Miniopterus natalensis (Natal long-fingered bat).
KEGG pathway mna05020
Class: Human Diseases > Neurodegenerative disease

Prion diseases, also termed transmissible spongiform encephalopathies (TSEs), are a group of fatal neurodegenerative diseases that affect humans and a number of other animal species. The etiology of these diseases is thought to be associated with the conversion of a normal protein, PrPC, into an infectious, pathogenic form, PrPSc. The conversion is induced by prion infections (for example, variant Creutzfeldt-Jakob disease (vCJD), iatrogenic CJD, Kuru), mutations (familial CJD, Gerstmann-Straussler-Scheinker syndrome, fatal familial insomnia (FFI)) or unknown factors (sporadic CJD (sCJD)), and is thought to occur after PrPC has reached the plasma membrane or is re-internalized for degradation. The PrPSc form shows greater protease resistance than PrPC and accumulates in affected individuals, often in the form of extracellular plaques. Pathways that may lead to neuronal death comprise oxidative stress, regulated activation of complement, ubiquitin-proteasome and endosomal-lysosomal systems, synaptic alterations and dendritic atrophy, corticosteroid response, and endoplasmic reticulum stress. In addition, the conformational transition could lead to the lost of a beneficial activity of the natively folded protein, PrPC.
